Purine nucleoside salvage in Streptomyces carminius

Class: Purine metabolism. Proteins placed by automatic annotation (unreviewed entries).

Member: purine-nucleoside phosphorylase (EC 2.4.2.1). Genes: CUT44_11355 (A0A2M8LYF6)
  a purine D-ribonucleoside + phosphate = a purine nucleobase + alpha-D-ribose 1-phosphate [RHEA:19805]
Member: purine-nucleoside phosphorylase (EC 2.4.2.1). Genes: CUT44_16850 (A0A2M8LXN0)
  a purine 2'-deoxy-D-ribonucleoside + phosphate = a purine nucleobase + 2-deoxy-alpha-D-ribose 1-phosphate [RHEA:36431]
